MapMan bin: DNA damage response > homologous recombination repair (HR) > Smc5-Smc6 complex > NSE1-NSE3-NSE4 subcomplex > Kleisin-like bridging component NSE4
Species: Solanum tuberosum
Database: MapMan bin assignment (PLAZA 5.0)
Identifier: 14.3.6.2.1
Parent bin: DNA damage response > homologous recombination repair (HR) > Smc5-Smc6 complex > NSE1-NSE3-NSE4 subcomplex

Genes assigned to this bin (5):
LOC102578384, LOC102606189, PGSC0003DMG400023848, PGSC0003DMG400032236, PGSC0003DMG400034787
